Organism: Elaeis guineensis
Source: MapMan bin assignment (PLAZA 5.0)

Genes assigned to this bin (13):
p5.00_sc38030_p0001, p5.00_sc27078_p0001, p5.00_sc00101_p0046, p5.00_sc00008_p0293, p5.00_sc00007_p0116, p5.00_sc00001_p0163, p5.00_sc00055_p0042, p5.00_sc00059_p0069, p5.00_sc00003_p0329, p5.00_sc00167_p0036, p5.00_sc00148_p0050, p5.00_sc00198_p0002, p5.00_sc00148_p0051

MapMan bin: Cell wall organisation > hemicellulose > heteromannan > modification and degradation > endo-beta-1,4-mannanase
Identifier: 21.2.3.2.2
Parent bin: Cell wall organisation > hemicellulose > heteromannan > modification and degradation
